Organism: Elaeis guineensis
Source: MapMan bin assignment (PLAZA 5.0)

Genes assigned to this bin (3):
- p5.00_sc00001_p0089
- p5.00_sc00018_p0155
- p5.00_sc00039_p0154

MapMan bin: Lipid metabolism > glycerolipid biosynthesis > triacylglycerol > acyl-CoA:diacylglycerol acyltransferase activities > acyl-CoA:diacylglycerol acyltransferase (DGAT1)
Identifier: 5.2.3.1.1
Parent bin: Lipid metabolism > glycerolipid biosynthesis > triacylglycerol > acyl-CoA:diacylglycerol acyltransferase activities
